EMBL GEMs Mariniblastus fucicola FC18: Glycine, serine, alanine, and threonine metabolism
Organism: Mariniblastus fucicola FC18
4 reactions and 4 genes.
The model file names no subsystems; reactions are grouped by the subsystem or pathway that their identifiers have in BiGG, VMH, KEGG or MetaCyc, so a group may be only a fragment of its pathway.

reaction | equation | compartment | EC | gene rule | PMID
GLYATi: Glycine C acetyltransferase  irreversible | L-2-Amino-3-oxobutanoate + CoA -> Acetyl-CoA + Glycine | cytosol | 2.3.1.37 | WP_075085330.1 | -
HSDx | L-Homoserine + NAD+ <-> L-Aspartate 4-semialdehyde + H+ + NADH | cytosol | 1.1.1.3 | WP_087149695.1 | -
THRA2i: L-allo-Threonine Aldolase | L-Allo-threonine -> Acetaldehyde + Glycine | cytosol | 4.1.2.5 | WP_075083305.1 or WP_075085892.1 | -
THRAi: Threonine aldolase | L-Threonine -> Acetaldehyde + Glycine | cytosol | 4.1.2.5 | WP_075083305.1 or WP_075085892.1 | -